# Photosynthesis > photorespiration > glycine decarboxylase complex > dihydrolipoyl dehydrogenase component L-protein

Organism: Arabidopsis thaliana
Source: MapMan bin assignment (PLAZA 5.0)

Genes assigned to this bin (2):
- mtLPD1 (mitochondrial lipoamide dehydrogenase 1)
- mtLPD2 (lipoamide dehydrogenase 2)

Identifier: 1.3.4.3
Parent bin: Photosynthesis > photorespiration > glycine decarboxylase complex
